# Circadian rhythm - fly - Rhopalosiphum maidis (corn leaf aphid)
KEGG pathway rmd04711
Organism: Rhopalosiphum maidis (corn leaf aphid) (Eukaryotes > Animals > Insects > other Insecta)
The steps and any description are KEGG's general ones. This genome's genes are matched to them by orthology.
Class: Organismal Systems > Environmental adaptation

Circadian rhythm is an internal biological clock, which enables to sustain an approximately 24-hour rhythm in the absence of environmental cues. In the fruit fly Drosophila melanogaster, seven genes that contribute to the central clock function are known: period (per), timeless (tim), Clock (Clk), cycle (cyc), vrille (vri), double-time (dbt), and shaggy (sgg). The core of the circadian clock consists of molecular feedback loops where per and tim gene products (PER and TIM proteins) eventually turn off their own transcription. The CLK/CYC heterodimer activates transcription of per and tim genes, while the PER and TIM repressor proteins accumulate in the cytoplasm. After nuclear entry of PER and TIM, transcription is inhibited by direct binding of the PER/TIM heterodimer to the CLK/CYC heterodimer. This shutoff lasts until the PER and TIM proteins are degraded allowing a new round of transcription to occur.

## Interactions and regulation (reference wiring, genes placed by orthology)
- Key: -> activation, -| inhibition, => induced expression, =| repressed expression, --- binding, -+- dissociation, ..> indirect effect, -/- lost interaction, ... state change.
- the complex of 113561155 [LSM12] + 113548211 [ATXN2] + 113552266 [TYF] -> per (indirect effect)
- per -> the complex of tim + per
- the complex of tim + per ... the complex of per + tim
- the complex of per + tim ... per
- per -| the complex of 113551038 [ARNTL] + 113552632 [CLOCK]
- the complex of 113551038 [ARNTL] + 113552632 [CLOCK] => per; 113552153 [CWO]; 113559821 [VRI]; Pdp1; tim
- Pdp1 => 113552632 [CLOCK]; 113551038 [ARNTL]
- 113559821 [VRI] =| 113552632 [CLOCK]; 113551038 [ARNTL]
- tim -> the complex of tim + per
- sgg phosphorylates tim

## Genes
- per (113557433): period circadian protein [K02633]
- 113561155: protein LSM12 homolog A-like [K23643]
- 113548211: ataxin-2 homolog isoform X1 [K23625]
- 113552266: uncharacterized protein LOC113552266 isoform X1 [K23644]
- tim (113559884): protein timeless [K12074]
- 113552632: circadian locomoter output cycles protein kaput-like [K02223; EC 2.3.1.48]
- 113551038: protein cycle isoform X1 [K02296]
- 113552153: uncharacterized protein LOC113552153 [K27237]
- 113559821: putative mediator of RNA polymerase II transcription subunit 26 [K12114]
- Pdp1 (113555971): hepatic leukemia factor isoform X1 [K09057]
- sgg (113550542): glycogen synthase kinase-3 isoform X1 [K03083; EC 2.7.11.26]
